Organism: Carpinus fangiana
Source: MapMan bin assignment (PLAZA 5.0)

Genes assigned to this bin (3):
- Cfa026190
- Cfa020095
- Cfa024396

MapMan bin: Cellular respiration > glycolysis > methylglyoxal degradation > D-lactate dehydrogenase
Identifier: 2.1.2.4
Parent bin: Cellular respiration > glycolysis > methylglyoxal degradation
